A KEGG organism pathway
Organism: Fusobacterium watanabei (Prokaryotes > Bacteria > Fusobacteriota > Fusobacterium)
Genes are placed on KEGG's reference pathway by orthology. The organism may not use every step.
Only part of this genome's gene assignments is listed here.

Reactions
  Selenohomocysteine => L-Selenomethionine. Selenohomocysteine + 5-Methyltetrahydropteroyltri-L-glutamate <=> L-Selenomethionine + Tetrahydropteroyltri-L-glutamate (R09365, EC 2.1.1.13). Catalysed by 5-methyltetrahydrofolate--homocysteine methyltransferase: metH1 (CCUG74246_00550).

This pathway is Selenocompound metabolism - Fusobacterium watanabei.
KEGG pathway fwt00450
Class: Metabolism > Metabolism of other amino acids
